MapMan bin: Cell cycle organisation > cell cycle control > regulation > transcription factor (DEL)
Species: Beta vulgaris
Database: MapMan bin assignment (PLAZA 5.0)
Identifier: 13.1.2.3
Parent bin: Cell cycle organisation > cell cycle control > regulation

Genes assigned to this bin (1):
- EL10Ac5g10837
